# GLYCOSIDE_HYDROLASES_GH18

Organism: Gossypium arboreum
Source: PlantGSEA

GH18 Glycoside Hydrolases

Genes (18):
Cotton_A_07229 Cotton_A_25893 Cotton_A_07232 Cotton_A_17761 Cotton_A_20387 Cotton_A_22925 Cotton_A_09095 Cotton_A_28340 Cotton_A_20307 Cotton_A_09055 Cotton_A_07231 Cotton_A_17762 Cotton_A_31995 Cotton_A_09056 Cotton_A_09057 Cotton_A_33972 Cotton_A_31998 Cotton_A_16800
